Oxidative phosphorylation - Stenotrophomonas lactitubi
KEGG pathway slab00190
Organism: Stenotrophomonas lactitubi (Prokaryotes > Bacteria > other Gammaproteobacteria > Stenotrophomonas)
Projected from a reference pathway through KEGG orthologs, so not all of it need apply to this organism.
Only part of this genome's gene assignments is listed here.
Class: Metabolism > Energy metabolism

Reactions
* Succinate + Quinone => Fumarate + Hydroquinone. Quinone + Succinate <=> Hydroquinone + Fumarate (R02164, EC 1.3.5.1). Catalysed by succinate dehydrogenase flavoprotein subunit: sdhA (AB9L18_12505); succinate dehydrogenase iron-sulfur subunit: AB9L18_12500; succinate dehydrogenase cytochrome b subunit: sdhC (AB9L18_12515); succinate dehydrogenase membrane anchor subunit: sdhD (AB9L18_12510).
* Ubiquinone + NADH + H+ => Ubiquinol + NAD+. Ubiquinone + NADH + H+ + 4 H+ <=> Ubiquinol + NAD+ + 4 H+ (R11945, EC 7.1.1.2). Catalysed by NADH-quinone oxidoreductase subunit D: AB9L18_06285; NADH-quinone oxidoreductase subunit E: nuoE (AB9L18_06290); NADH-quinone oxidoreductase subunit F: nuoF (AB9L18_06295); NADH-quinone oxidoreductase subunit G: nuoG (AB9L18_06300); NADH-quinone oxidoreductase subunit H: nuoH (AB9L18_06305); NADH-quinone oxidoreductase subunit I: nuoI (AB9L18_06310); NADH-quinone oxidoreductase subunit K: nuoK (AB9L18_06320); NADH-quinone oxidoreductase subunit L: nuoL (AB9L18_06325); NADH-quinone oxidoreductase subunit N: nuoN (AB9L18_06335).

Other genes on the map
* petA (AB9L18_13415): ubiquinol-cytochrome c reductase iron-sulfur subunit [K00411; EC 7.1.1.8]
* cydX (AB9L18_06890): cytochrome bd-I ubiquinol oxidase subunit X [K00424; EC 7.1.1.7]
* AB9L18_00420: cytochrome ubiquinol oxidase subunit I [K00425; EC 7.1.1.7]
* cydB (AB9L18_00425): cytochrome bd ubiquinol oxidase subunit II [K00426; EC 7.1.1.7]
* cydB (AB9L18_06895): cytochrome bd ubiquinol oxidase subunit II [K00426; EC 7.1.1.7]
* ppk1 (AB9L18_16130): polyphosphate kinase [K00937; EC 2.7.4.1]
* ppa (AB9L18_03710): inorganic pyrophosphatase [K01507; EC 3.6.1.1]
* atpB (AB9L18_02680): F-type H+-transporting ATPase subunit a [K02108]
* AB9L18_02690: F0F1 ATP synthase subunit B [K02109]
* atpE (AB9L18_02685): F-type H+-transporting ATPase subunit c [K02110]
* atpA (AB9L18_02700): F-type H+/Na+-transporting ATPase subunit alpha [K02111; EC 7.1.2.2, 7.2.2.1]
* atpD (AB9L18_02710): F-type H+/Na+-transporting ATPase subunit beta [K02112; EC 7.1.2.2, 7.2.2.1]
* atpG (AB9L18_02705): F-type H+-transporting ATPase subunit gamma [K02115]
* cyoE (AB9L18_18585): heme o synthase [K02257; EC 2.5.1.141]
* ctaD (AB9L18_18625): cytochrome c oxidase subunit I [K02274; EC 7.1.1.9]
* coxB (AB9L18_18630): cytochrome c oxidase subunit II [K02275; EC 7.1.1.9]
* AB9L18_18610: cytochrome c oxidase subunit 3 [K02276; EC 7.1.1.9]
* cyoA (AB9L18_01085): cytochrome o ubiquinol oxidase subunit II [K02297; EC 7.1.1.3]
* cyoA (AB9L18_14555): cytochrome o ubiquinol oxidase subunit II [K02297; EC 7.1.1.3]
* cyoB (AB9L18_01090): cytochrome o ubiquinol oxidase subunit I [K02298; EC 7.1.1.3]
* cyoB (AB9L18_14550): cytochrome o ubiquinol oxidase subunit I [K02298; EC 7.1.1.3]
* cyoC (AB9L18_01095): cytochrome o ubiquinol oxidase subunit III [K02299]
* cyoC (AB9L18_14545): cytochrome o ubiquinol oxidase subunit III [K02299]
* cyoD (AB9L18_01100): cytochrome o ubiquinol oxidase subunit IV [K02300]
* cyoD (AB9L18_14540): cytochrome o ubiquinol oxidase subunit IV [K02300]
* ppk2 (AB9L18_16625): polyphosphate kinase [K22468; EC 2.7.4.34]

Modules complete in this genome
* Cytochrome bd ubiquinol oxidase (M00153)
* NADH:quinone oxidoreductase, prokaryotes (M00144)
* Succinate dehydrogenase, prokaryotes (M00149)
* Cytochrome bc1 complex respiratory unit (M00151)
* Cytochrome c oxidase, prokaryotes (M00155)
* Cytochrome o ubiquinol oxidase (M00417)
* F-type ATPase, prokaryotes and chloroplasts (M00157)
